Organism: Crassaminicella thermophila. Proteins placed by automatic annotation (unreviewed entries).

Member: glycerol-3-phosphate dehydrogenase [NAD(P)(+)] (EC 1.1.1.94); glycerol-3-phosphate dehydrogenase (NAD(+)) (EC 1.1.1.8). Genes: gpsA (FQB35_06100, A0A5C0SDZ0)
  sn-glycerol 3-phosphate + NAD(+) = dihydroxyacetone phosphate + NADH + H(+) [RHEA:11092]
  sn-glycerol 3-phosphate + NADP(+) = dihydroxyacetone phosphate + NADPH + H(+) [RHEA:11096]

Pathway: glycerophospholipid metabolism (membrane lipid metabolism) in Crassaminicella thermophila.
